A KEGG organism pathway
Organism: Homarus americanus (American lobster) (Eukaryotes > Animals > other Arthropods > Crustaceans)
Genes are placed on KEGG's reference pathway by orthology. The organism may not use every step.

Genes:
121854552: U1 spliceosomal RNA [K14276]
121855666: U1 spliceosomal RNA [K14276]
121855750: U1 spliceosomal RNA [K14276]
121855751: U1 spliceosomal RNA [K14276]
121855789: U1 spliceosomal RNA [K14276]
121856435: U1 spliceosomal RNA [K14276]
121856639: U1 spliceosomal RNA [K14276]
121857067: U1 spliceosomal RNA [K14276]
121857754: U1 spliceosomal RNA [K14276]
121857983: U1 spliceosomal RNA [K14276]
121858112: U1 spliceosomal RNA [K14276]
121858113: U1 spliceosomal RNA [K14276]
121858240: U1 spliceosomal RNA [K14276]
121858511: U1 spliceosomal RNA [K14276]
121859010: U1 spliceosomal RNA [K14276]
121859011: U1 spliceosomal RNA [K14276]
121859113: U1 spliceosomal RNA [K14276]
121859165: U1 spliceosomal RNA [K14276]
121859178: U1 spliceosomal RNA [K14276]
121859467: U1 spliceosomal RNA [K14276]
121859471: U1 spliceosomal RNA [K14276]
121859654: U1 spliceosomal RNA [K14276]
121859784: U1 spliceosomal RNA [K14276]
121859812: U1 spliceosomal RNA [K14276]
121859813: U1 spliceosomal RNA [K14276]
121859814: U1 spliceosomal RNA [K14276]
121859906: U1 spliceosomal RNA [K14276]
121860043: U1 spliceosomal RNA [K14276]
121860250: U1 spliceosomal RNA [K14276]
121860648: U1 spliceosomal RNA [K14276]
121861890: U1 spliceosomal RNA [K14276]
121861896: U1 spliceosomal RNA [K14276]
121861898: U1 spliceosomal RNA [K14276]
121861913: U1 spliceosomal RNA [K14276]
121861914: U1 spliceosomal RNA [K14276]
121861980: U1 spliceosomal RNA [K14276]
121861985: U1 spliceosomal RNA [K14276]
121861992: U1 spliceosomal RNA [K14276]
121861993: U1 spliceosomal RNA [K14276]
121861994: U1 spliceosomal RNA [K14276]
121863443: U1 spliceosomal RNA [K14276]
121865285: U1 spliceosomal RNA [K14276]
121865286: U1 spliceosomal RNA [K14276]
121865411: U1 spliceosomal RNA [K14276]
121865681: U1 spliceosomal RNA [K14276]
121865684: U1 spliceosomal RNA [K14276]
121865861: U1 spliceosomal RNA [K14276]
121865862: U1 spliceosomal RNA [K14276]
121866036: U1 spliceosomal RNA [K14276]
121866813: U1 spliceosomal RNA [K14276]
121866814: U1 spliceosomal RNA [K14276]
121866902: U1 spliceosomal RNA [K14276]
121866903: U1 spliceosomal RNA [K14276]
121866971: U1 spliceosomal RNA [K14276]
121866973: U1 spliceosomal RNA [K14276]
121867022: U1 spliceosomal RNA [K14276]
121867023: U1 spliceosomal RNA [K14276]
121869225: U1 spliceosomal RNA [K14276]
121871559: U1 spliceosomal RNA [K14276]
121872101: U1 spliceosomal RNA [K14276]
121872102: U1 spliceosomal RNA [K14276]
121874408: U1 spliceosomal RNA [K14276]
121875466: U1 spliceosomal RNA [K14276]
121875467: U1 spliceosomal RNA [K14276]
121875863: U1 spliceosomal RNA [K14276]
121875891: U1 spliceosomal RNA [K14276]
121876430: U1 spliceosomal RNA [K14276]
121876431: U1 spliceosomal RNA [K14276]
121876910: U1 spliceosomal RNA [K14276]
121876913: U1 spliceosomal RNA [K14276]
121877221: U1 spliceosomal RNA [K14276]
121877570: U1 spliceosomal RNA [K14276]
121877904: U1 spliceosomal RNA [K14276]
121877905: U1 spliceosomal RNA [K14276]
121878029: U1 spliceosomal RNA [K14276]
121878285: U1 spliceosomal RNA [K14276]
121878603: U1 spliceosomal RNA [K14276]
121879164: U1 spliceosomal RNA [K14276]
121879171: U1 spliceosomal RNA [K14276]
121879255: U1 spliceosomal RNA [K14276]
121879492: U1 spliceosomal RNA [K14276]
121879493: U1 spliceosomal RNA [K14276]
121879532: U1 spliceosomal RNA [K14276]
121879533: U1 spliceosomal RNA [K14276]
121879601: U1 spliceosomal RNA [K14276]
121879622: U1 spliceosomal RNA [K14276]
121879982: U1 spliceosomal RNA [K14276]
121880426: U1 spliceosomal RNA [K14276]
121854863: U2 spliceosomal RNA [K14277]
121856640: U2 spliceosomal RNA [K14277]
121857070: U2 spliceosomal RNA [K14277]
121857986: U2 spliceosomal RNA [K14277]
121857987: U2 spliceosomal RNA [K14277]
121858115: U2 spliceosomal RNA [K14277]
121858247: U2 spliceosomal RNA [K14277]
121858781: U2 spliceosomal RNA [K14277]
121858787: U2 spliceosomal RNA [K14277]
121858792: U2 spliceosomal RNA [K14277]
121859014: U2 spliceosomal RNA [K14277]
121859186: U2 spliceosomal RNA [K14277]
121859194: U2 spliceosomal RNA [K14277]
121860046: U2 spliceosomal RNA [K14277]
121861724: U2 spliceosomal RNA [K14277]
121861725: U2 spliceosomal RNA [K14277]
121861726: U2 spliceosomal RNA [K14277]
121861899: U2 spliceosomal RNA [K14277]
121861900: U2 spliceosomal RNA [K14277]
121861915: U2 spliceosomal RNA [K14277]
121863265: U2 spliceosomal RNA [K14277]
121863304: U2 spliceosomal RNA [K14277]
121865863: U2 spliceosomal RNA [K14277]
121865877: U2 spliceosomal RNA [K14277]
121866815: U2 spliceosomal RNA [K14277]
121866975: U2 spliceosomal RNA [K14277]
121872103: U2 spliceosomal RNA [K14277]
121873579: U2 spliceosomal RNA [K14277]
121877223: U2 spliceosomal RNA [K14277]
121877980: U2 spliceosomal RNA [K14277]
121877981: U2 spliceosomal RNA [K14277]
121878823: U2 spliceosomal RNA [K14277]
121878824: U2 spliceosomal RNA [K14277]
121878825: U2 spliceosomal RNA [K14277]
121879178: U2 spliceosomal RNA [K14277]
121879495: U2 spliceosomal RNA [K14277]
121879496: U2 spliceosomal RNA [K14277]
121879868: U2 spliceosomal RNA [K14277]
121879869: U2 spliceosomal RNA [K14277]
121880427: U2 spliceosomal RNA [K14277]
121854196: U4 spliceosomal RNA [K14278]
121865788: U4 spliceosomal RNA [K14278]
121866333: U4 spliceosomal RNA [K14278]
121871562: U4 spliceosomal RNA [K14278]
121878281: U4 spliceosomal RNA [K14278]
121878282: U4 spliceosomal RNA [K14278]
121879978: U4 spliceosomal RNA [K14278]
121879979: U4 spliceosomal RNA [K14278]
121879980: U4 spliceosomal RNA [K14278]
121879981: U4 spliceosomal RNA [K14278]
121880202: U4 spliceosomal RNA [K14278]
121853392: U5 spliceosomal RNA [K14279]
121854560: U5 spliceosomal RNA [K14279]
121855668: U5 spliceosomal RNA [K14279]
121856641: U5 spliceosomal RNA [K14279]
121857765: U5 spliceosomal RNA [K14279]
121858166: U5 spliceosomal RNA [K14279]
121858252: U5 spliceosomal RNA [K14279]
121858945: U5 spliceosomal RNA [K14279]
121859015: U5 spliceosomal RNA [K14279]
121859171: U5 spliceosomal RNA [K14279]
121859205: U5 spliceosomal RNA [K14279]
121859782: U5 spliceosomal RNA [K14279]
121859908: U5 spliceosomal RNA [K14279]
121861893: U5 spliceosomal RNA [K14279]
121861897: U5 spliceosomal RNA [K14279]
121861982: U5 spliceosomal RNA [K14279]
121861989: U5 spliceosomal RNA [K14279]
121861990: U5 spliceosomal RNA [K14279]
121861991: U5 spliceosomal RNA [K14279]
121865241: U5 spliceosomal RNA [K14279]
121865683: U5 spliceosomal RNA [K14279]
121866038: U5 spliceosomal RNA [K14279]
121866039: U5 spliceosomal RNA [K14279]
121866904: U5 spliceosomal RNA [K14279]
121866905: U5 spliceosomal RNA [K14279]
121866972: U5 spliceosomal RNA [K14279]
121867025: U5 spliceosomal RNA [K14279]
121870251: U5 spliceosomal RNA [K14279]
121871596: U5 spliceosomal RNA [K14279]
121872131: U5 spliceosomal RNA [K14279]
121872511: U5 spliceosomal RNA [K14279]
121873607: U5 spliceosomal RNA [K14279]
121875221: U5 spliceosomal RNA [K14279]
121875469: U5 spliceosomal RNA [K14279]
121875470: U5 spliceosomal RNA [K14279]
121875866: U5 spliceosomal RNA [K14279]
121875892: U5 spliceosomal RNA [K14279]
121876434: U5 spliceosomal RNA [K14279]
121876911: U5 spliceosomal RNA [K14279]
121876912: U5 spliceosomal RNA [K14279]
121876915: U5 spliceosomal RNA [K14279]
121877152: U5 spliceosomal RNA [K14279]
121877571: U5 spliceosomal RNA [K14279]
121878031: U5 spliceosomal RNA [K14279]
121879258: U5 spliceosomal RNA [K14279]
121879464: U5 spliceosomal RNA [K14279]
121879536: U5 spliceosomal RNA [K14279]
121880429: U5 spliceosomal RNA [K14279]
121880430: U5 spliceosomal RNA [K14279]
121855640: U6 spliceosomal RNA [K14280]
121859668: U6 spliceosomal RNA [K14280]
121861805: U6 spliceosomal RNA [K14280]
121861806: U6 spliceosomal RNA [K14280]
121862681: U6 spliceosomal RNA [K14280]
121870037: U6 spliceosomal RNA [K14280]
121870869: U6 spliceosomal RNA [K14280]
121875200: U6 spliceosomal RNA [K14280]
121879798: U6 spliceosomal RNA [K14280]
121879799: U6 spliceosomal RNA [K14280]
121879800: U6 spliceosomal RNA [K14280]
121879802: U6 spliceosomal RNA [K14280]
121859102: splicing factor 1-like isoform X1 [K13095]
121855424: splicing factor U2af 38 kDa subunit-like [K12836]
U2af38 (121873022): splicing factor U2AF 26 kDa subunit-like [K12836]
U2af50 (121861392): splicing factor U2AF 50 kDa subunit-like [K12837]
Prp5 (121880338): probable ATP-dependent RNA helicase DDX46 isoform X1 [K12811; EC 5.6.2.7]
Hel25E (121857079): spliceosome RNA helicase DDX39B [K12812; EC 5.6.2.7]
121873217: probable ATP-dependent RNA helicase DDX23 [K12858; EC 5.6.2.7]
l(3)72Ab (121869540): U5 small nuclear ribonucleoprotein 200 kDa helicase-like [K12854; EC 5.6.2.6]
121855255: 116 kDa U5 small nuclear ribonucleoprotein component-like [K12852]
l(2)37Cb (121877531): pre-mRNA-splicing factor ATP-dependent RNA helicase DHX16-like [K12813; EC 5.6.2.6]
121860957: G-patch domain and KOW motifs-containing protein-like isoform X1 [K13101]
Cwc25 (121856307): pre-mRNA-splicing factor CWC25 homolog [K28450]
121863471: splicing factor YJU2-like [K28527]
l(1)G0007 (121855970): pre-mRNA-splicing factor ATP-dependent RNA helicase PRP16-like isoform X1 [K12815; EC 5.6.2.6]
121871243: pre-mRNA-processing factor 17-like [K12816]
Prp18 (121871040): pre-mRNA-splicing factor 18-like isoform X1 [K12817]
Slu7 (121870636): pre-mRNA-splicing factor SLU7-like [K12819]
121865702: ATP-dependent RNA helicase DEAH12, chloroplastic-like [K12818; EC 5.6.2.6]
pea (121871173): ATP-dependent RNA helicase DHX8-like isoform X1 [K12818; EC 5.6.2.6]
Dhx15 (121870698): putative pre-mRNA-splicing factor ATP-dependent RNA helicase PRP1 [K12820; EC 5.6.2.6]
121873732: LOW QUALITY PROTEIN: small nuclear ribonucleoprotein-associated protein B-like [K11086]
121874469: small nuclear ribonucleoprotein-associated protein B-like [K11086]
SmD1 (121878158): probable small nuclear ribonucleoprotein Sm D1 [K11087]
SmD2 (121875318): probable small nuclear ribonucleoprotein Sm D2 [K11096]
SmE (121878947): probable small nuclear ribonucleoprotein E [K11097]
121866566: uncharacterized protein LOC121866566 [K11098]
SmF (121876782): small nuclear ribonucleoprotein F-like [K11098]
SNRPG (121865026): probable small nuclear ribonucleoprotein G [K11099]
snRNP-U1-70K (121855959): U1 small nuclear ribonucleoprotein 70 kDa-like [K11093]
snf (121869188): U1 small nuclear ribonucleoprotein A-like [K11091]
snRNP-U1-C (121875136): U1 small nuclear ribonucleoprotein C-like [K11095]
Prp40 (121855239): pre-mRNA-processing factor 40 homolog A-like isoform X1 [K12821]
121873664: RNA-binding protein 25-like isoform X1 [K12822]
121878944: ATP-dependent RNA helicase dbp2-like isoform X1 [K12823; EC 5.6.2.7]
121867192: transcription elongation regulator 1-like isoform X1 [K12824]
U2A (121865489): U2 small nuclear ribonucleoprotein A'-like [K11092]
Sf3a1 (121868308): splicing factor 3A subunit 1-like [K12825]
Sf3a2 (121859450): splicing factor 3A subunit 2-like [K12826]
noi (121878212): splicing factor 3A subunit 3-like [K12827]
Sf3b2 (121862426): splicing factor 3B subunit 2-like isoform X1 [K12829]
Sf3b3 (121857499): LOW QUALITY PROTEIN: splicing factor 3B subunit 3-like [K12830]
Spx (121873845): splicing factor 3B subunit 4-like [K12831]
Sf3b5 (121876401): splicing factor 3B subunit 5-like [K12832]
Sf3b6 (121861226): splicing factor 3B subunit 6-like [K12833]
Phf5a (121878227): PHD finger-like domain-containing protein 5A [K12834]
121862372: ATP-dependent RNA helicase DDX42-like isoform X1 [K12835; EC 5.6.2.7]
hfp (121877898): poly(U)-binding-splicing factor half pint-like isoform X1 [K12838]
Spf30 (121875444): survival of motor neuron-related-splicing factor 30-like [K12839]
Spf45 (121869664): splicing factor 45-like [K12840]
121870344: calcium homeostasis endoplasmic reticulum protein-like isoform X1 [K12841]
121858285: U2 snRNP-associated SURP motif-containing protein-like isoform X1 [K12842]
121860299: U6 snRNA-associated Sm-like protein LSm2 [K12621]
LSm3 (121856167): U6 snRNA-associated Sm-like protein LSm3 [K12622]
121874110: U6 snRNA-associated Sm-like protein LSm4 isoform X1 [K12623]
121861236: U6 snRNA-associated Sm-like protein LSm5 [K12624]
LSm7 (121858366): U6 snRNA-associated Sm-like protein LSm7 [K12626]
121857157: U6 snRNA-associated Sm-like protein LSm8 [K12627]
Prp3 (121859101): U4/U6 small nuclear ribonucleoprotein Prp3-like isoform X1 [K12843]
121869311: U4/U6 small nuclear ribonucleoprotein Prp4-like [K12662]
121855551: peptidyl-prolyl cis-trans isomerase H-like [K09567; EC 5.2.1.8]
Prp31 (121865927): U4/U6 small nuclear ribonucleoprotein Prp31-like [K12844]
Prp6 (121874178): pre-mRNA-processing factor 6-like [K12855]
Prp8 (121878445): pre-mRNA-processing-splicing factor 8 [K12856]
121870989: U5 small nuclear ribonucleoprotein 40 kDa protein-like [K12857]
Dim1 (121868808): thioredoxin-like protein 4A isoform X1 [K12859]
Usp39 (121877255): U4/U6.U5 tri-snRNP-associated protein 2-like isoform X1 [K12847]
121855606: U4/U6.U5 tri-snRNP-associated protein 1-like [K11984]
121854305: zinc finger matrin-type protein 2-like [K12848]
Prp38 (121869321): pre-mRNA-splicing factor 38-like isoform X1 [K12849]
121868818: pre-mRNA-splicing factor 38B-like [K12850]
Prp19 (121874468): pre-mRNA-processing factor 19-like [K10599; EC 2.3.2.27]
Cdc5 (121857115): cell division cycle 5-like protein [K12860]
BCAS2 (121879888): pre-mRNA-splicing factor SPF27-like [K12861]
Tango4 (121863870): pleiotropic regulator 1-like [K12862]
c12.1 (121859529): protein CWC15 homolog [K12863]
121862330: beta-catenin-like protein 1 isoform X1 [K12864]
121855754: heat shock 70 kDa protein 1-like [K03283]
121855757: heat shock 70 kDa protein-like [K03283]
121855758: heat shock 70 kDa protein 1-like [K03283]
121862092: heat shock cognate 70 kDa protein [K03283]
121863075: heat shock 70 kDa protein cognate 4-like [K03283]
121870242: heat shock 70 kDa protein cognate 4-like [K03283]
121870243: heat shock 70 kDa protein cognate 4-like [K03283]
121879389: heat shock cognate 71 kDa protein-like [K03283]
121856294: polyglutamine-binding protein 1-like [K12865]
121866351: uncharacterized protein LOC121866351 [K12865]
121857088: WW domain-binding protein 11-like [K12866]
Bx42 (121860599): puff-specific protein Bx42-like [K06063]
fand (121870967): pre-mRNA-splicing factor syf1 homolog [K12867]
121865704: pre-mRNA-splicing factor syf2-like [K12868]
crn (121879831): crooked neck-like protein 1 [K12869]
121857799: pre-mRNA-splicing factor ISY1 homolog [K12870]
Cypl (121869019): peptidyl-prolyl cis-trans isomerase-like 1 isoform X1 [K12733; EC 5.2.1.8]
cyp33 (121856833): peptidyl-prolyl cis-trans isomerase E-like isoform X1 [K09564; EC 5.2.1.8]
121862471: LOW QUALITY PROTEIN: coiled-coil domain-containing protein 12-like [K12871]
121872465: pre-mRNA-splicing factor RBM22-like [K12872]
l(1)10Bb (121871882): protein BUD31 homolog [K12873]
121872757: RNA helicase aquarius-like [K12874]
121853149: BUD13 homolog [K13106]
121855901: RNA-binding motif protein, X-linked 2-like [K13107]
121857978: RNA-binding motif protein, X-linked 2-like [K13107]
121857800: smad nuclear-interacting protein 1-like isoform X1 [K13108]
121872291: eukaryotic initiation factor 4A-III [K13025; EC 5.6.2.7]
121854198: protein CASC3-like isoform X1 [K14323]
tsu (121856946): RNA-binding protein 8A-like isoform X1 [K12876]
mago (121872284): protein mago nashi homolog [K12877]
Hpr1 (121871526): THO complex subunit 1-like isoform X1 [K12878]
tho2 (121868042): THO complex subunit 2-like isoform X1 [K12879]
tex (121860759): THO complex subunit 3-like [K12880]
Ref1 (121853561): THO complex subunit 4-like [K12881]
thoc5 (121876378): THO complex subunit 5 homolog [K13174]
thoc6 (121854204): THO complex subunit 6 homolog isoform X1 [K13175]
thoc7 (121868553): THO complex subunit 7 homolog [K13176]
Cbp80 (121865846): nuclear cap-binding protein subunit 1-like [K12882]
Cbp20 (121875139): nuclear cap-binding protein subunit 2-like [K12883]
121876841: heterogeneous nuclear ribonucleoprotein A1, A2/B1 homolog isoform X1 [K12741]
121859937: LOW QUALITY PROTEIN: heterogeneous nuclear ribonucleoprotein K-like [K12886]
SF2 (121868461): serine/arginine-rich splicing factor 1B-like isoform X1 [K12890]
121864890: serine/arginine-rich splicing factor 2-like isoform X1 [K12891]
121853155: uncharacterized protein LOC121853155 [K12893]
121863822: serine/arginine-rich splicing factor 5-like isoform X1 [K12893]
121867916: serine/arginine-rich splicing factor 4-like isoform X1 [K12893]
121879651: serine-arginine protein 55-like isoform X1 [K12893]
121853630: arginine/serine-rich coiled-coil protein 2-like isoform X1 [K12896]
121859517: RNA-binding protein 1-like isoform X1 [K12896]
121873837: serine/arginine-rich splicing factor 7-like isoform X1 [K12896]
121861383: transformer-2 protein homolog alpha-like isoform X1 [K12897]
121876824: transformer-2 protein homolog alpha-like isoform X1 [K12897]

This pathway is Spliceosome - Homarus americanus (American lobster).
KEGG pathway hame03040
Class: Genetic Information Processing > Transcription

After transcription, eukaryotic mRNA precursors contain protein-coding exons and noncoding introns. In the following splicing, introns are excised and exons are joined by a macromolecular complex, the spliceosome. The standard spliceosome is made up of five small nuclear ribonucleoproteins (snRNPs), U1, U2, U4, U5, and U6 snRNPs, and several spliceosome-associated proteins (SAPs). Spliceosomes are not a simple stable complex, but a dynamic family of particles that assemble on the mRNA precursor and help fold it into a conformation that allows transesterification to proceed. Various spliceosome forms (e.g. A-, B- and C-complexes) have been identified.
